Organism: Carica papaya
Source: MapMan bin assignment (PLAZA 5.0)

Biosynthesis (14):
Cpa.g.sc1.410, Cpa.g.sc119.50, Cpa.g.sc12.98, Cpa.g.sc142.9, Cpa.g.sc178.21, Cpa.g.sc2.232, Cpa.g.sc21.192, Cpa.g.sc217.19, Cpa.g.sc222.17, Cpa.g.sc36.68, Cpa.g.sc36.95, Cpa.g.sc46.57, Cpa.g.sc81.140, Cpa.g.sc83.22

Translocation (1):
Cpa.g.sc183.30

Degradation (21):
Cpa.g.c29609, Cpa.g.sc104.108, Cpa.g.sc116.34, Cpa.g.sc129.39, Cpa.g.sc151.21, Cpa.g.sc178.35, Cpa.g.sc21.231, Cpa.g.sc21.232, Cpa.g.sc249.5, Cpa.g.sc25.21, Cpa.g.sc26.36, Cpa.g.sc29.123, Cpa.g.sc29.125, Cpa.g.sc3.313, Cpa.g.sc37.198, Cpa.g.sc50.160, Cpa.g.sc66.27, Cpa.g.sc78.23, Cpa.g.sc82.65, Cpa.g.sc84.20, Cpa.g.sc9.1

Regulation of partitioning (1):
Cpa.g.sc2.427

MapMan bin: Carbohydrate metabolism > sucrose metabolism
Identifier: 3.1
Parent bin: Carbohydrate metabolism
Child terms with annotated genes: Carbohydrate metabolism > sucrose metabolism > biosynthesis (14); Carbohydrate metabolism > sucrose metabolism > translocation (1); Carbohydrate metabolism > sucrose metabolism > degradation (21); Carbohydrate metabolism > sucrose metabolism > regulation of sucrose/starch partitioning (1)
